Organism: Mus musculus (translated from human by orthology)

Regulation collected from pathway and interaction resources:
- Btn1a1 (Butyrophilin subfamily 1 member A1) acts on [this gene product] [Cellinker, Wojtowicz2020; PMID 32822567]
- Fcgr2b acts on [this gene product] [Cellinker, Wojtowicz2020; PMID 32822567]

Target: Tarm1
Identifier: A0A0N4SVP3